A KEGG organism pathway
Organism: Bombus bifarius (two-form bumblebee) (Eukaryotes > Animals > Insects > Hymenoptera)
Genes are placed on KEGG's reference pathway by orthology. The organism may not use every step.

## Interactions and regulation (reference wiring, genes placed by orthology)
raptor binds Tor.
Tor binds Lst8.
The complex of raptor + Tor + Lst8 inhibits the complex of Atg1 + Atg13 + Atg101 by phosphorylation.
The complex of raptor + Tor + Lst8 activates Tap42.
Tap42 activates mts.
mts inhibits the complex of Atg1 + Atg13 + Atg101 by dephosphorylation.
Atg1 activates Atg13.
Atg13 binds Atg101.
Pi3K59F activates 1-Phosphatidyl-D-myo-inositol by phosphorylation.
Atg10 activates Atg12.
Atg5 binds Atg12.
Atg16 binds the complex of Atg12 + Atg5.
The complex of Atg16 + Atg12 + Atg5 indirectly activates Atg8a.
The complex of Atg16 + Atg12 + Atg5 activates Atg3.
Atg3 activates Atg8a.
Atg4a/Atg4b activates Atg8a.
Atg4a/Atg4b inhibits the complex of Atg8a + Phosphatidylethanolamine.

## Genes
Pi3K59F (117214699): phosphatidylinositol 3-kinase catalytic subunit type 3 isoform X1 [K00914; EC 2.7.1.137]
mts (117204085): serine/threonine-protein phosphatase 2A catalytic subunit alpha isoform [K04382; EC 3.1.3.16]
Tor (117213553): serine/threonine-protein kinase mTOR [K07203; EC 2.7.11.1]
raptor (117213708): regulatory-associated protein of mTOR isoform X1 [K07204]
Lst8 (117213114): target of rapamycin complex subunit lst8 [K08266]
Atg1 (117209207): serine/threonine-protein kinase unc-51 isoform X1 [K08269; EC 2.7.11.1]
Atg13 (117213909): autophagy-related protein 13 isoform X1 [K08331]
Vps15 (117210959): phosphoinositide 3-kinase regulatory subunit 4 [K08333; EC 2.7.11.1]
Atg6 (117204780): beclin-1-like protein isoform X1 [K08334]
Atg12 (117209972): autophagy protein 12-like [K08336]
Atg5 (117206140): autophagy protein 5 [K08339]
Atg8a (117205019): gamma-aminobutyric acid receptor-associated protein [K08341]
Atg4a (117209325): cysteine protease ATG4B isoform X1 [K08342; EC 3.4.22.-]
Atg4b (117212703): cysteine protease ATG4D isoform X1 [K08342; EC 3.4.22.-]
Atg3 (117210953): ubiquitin-like-conjugating enzyme ATG3 [K08343]
Tap42 (117209382): immunoglobulin-binding protein 1 [K17606]
Atg10 (117214001): ubiquitin-like-conjugating enzyme ATG10 [K17888]
Atg16 (117204959): autophagy-related protein 16-1 isoform X1 [K17890]
Atg2 (117213162): autophagy-related protein 2 homolog B [K17906]
Atg9 (117216870): autophagy-related protein 9A isoform X1 [K17907]
Atg18a (117212695): WD repeat domain phosphoinositide-interacting protein 2 isoform X1 [K17908]
Atg101 (117207741): autophagy-related protein 101 isoform X1 [K19730]

The pathway described above: Autophagy - other - Bombus bifarius (two-form bumblebee)
KEGG pathway bbif04136
Class: Cellular Processes > Transport and catabolism

Autophagy is a degradative pathway for the removal of cytoplasmic materials in eukaryotic cells, and is characterized by the formation of a double-membrane structure called the autophagosome, either in a housekeeping capacity or during stress and senescence. The process of autophagy could be divided into several stages: induction, vesicle nucleation, elongation and closure, and fusion and digestion. Most essential autophagic machineries are conserved throughout eukaryotes (see map04140 for animals and map04138 for fungi). This map is for other eukaryotes including plants and protists, where autophagy related genes (ATGs) play similar roles in the life cycle. However, autophagy has been relatively less studied in lower eukaryotes.
